Organism: Oryza alta
Source: MapMan bin assignment (PLAZA 5.0)

Acyl carrier protein (9):
GWHGAZTO012190, GWHGAZTO015313, GWHGAZTO027678, GWHGAZTO049677, GWHGAZTO052504, GWHGAZTO064210, GWHGAZTO067198, GWHGAZTO096248, GWHGAZTO098909

Ketoacyl-ACP (ptKAS) activities (10):
GWHGAZTO074613, GWHGAZTO029772, GWHGAZTO045741, GWHGAZTO079458, GWHGAZTO031756, GWHGAZTO024496, GWHGAZTO037332, GWHGAZTO086198, GWHGAZTO045033, GWHGAZTO092548

Hydroxyacyl-ACP dehydratase (4):
GWHGAZTO035022, GWHGAZTO047226, GWHGAZTO083934, GWHGAZTO093942

Ketoacyl-ACP reductase (5):
GWHGAZTO029136, GWHGAZTO078812, GWHGAZTO070154, GWHGAZTO066114, GWHGAZTO014083

Enoyl-ACP reductase (4):
GWHGAZTO047922 GWHGAZTO050524 GWHGAZTO094559 GWHGAZTO097003

Elongation of exogenous chains (2):
GWHGAZTO027589, GWHGAZTO077444

Termination of chains (8):
GWHGAZTO085770, GWHGAZTO065011, GWHGAZTO039500, GWHGAZTO098602, GWHGAZTO052193, GWHGAZTO088229, GWHGAZTO012994, GWHGAZTO036883

MapMan bin: Lipid metabolism > fatty acid biosynthesis > plastidial fatty acid synthase (ptFAS) system
Identifier: 5.1.4
Parent bin: Lipid metabolism > fatty acid biosynthesis
Child terms with annotated genes: Lipid metabolism > fatty acid biosynthesis > plastidial fatty acid synthase (ptFAS) system > acyl carrier protein (ptACP) (9); Lipid metabolism > fatty acid biosynthesis > plastidial fatty acid synthase (ptFAS) system > ketoacyl-ACP synthase (ptKAS) activities (10); Lipid metabolism > fatty acid biosynthesis > plastidial fatty acid synthase (ptFAS) system > hydroxyacyl-ACP dehydratase (ptHD) (4); Lipid metabolism > fatty acid biosynthesis > plastidial fatty acid synthase (ptFAS) system > ketoacyl-ACP reductase (KAR) (5); Lipid metabolism > fatty acid biosynthesis > plastidial fatty acid synthase (ptFAS) system > enoyl-ACP reductase (ER) (4); Lipid metabolism > fatty acid biosynthesis > plastidial fatty acid synthase (ptFAS) system > elongation of exogenous fatty acid chains (2); Lipid metabolism > fatty acid biosynthesis > plastidial fatty acid synthase (ptFAS) system > termination of fatty acid chains (8)
